CTP biosynthesis via salvage pathway in Shewanella insulae

Class: Pyrimidine metabolism. Proteins placed by automatic annotation (unreviewed entries).

Sub-pathway: CTP from cytidine
Step 1 of 3: uridine/cytidine kinase (EC 2.7.1.48). Genes: udk (GNT65_07590, A0A6L7HW20)
  cytidine + ATP = CMP + ADP + H(+) [RHEA:24674]
  uridine + ATP = UMP + ADP + H(+) [RHEA:16825]
